Organism: Brachypodium distachyon
Source: PlantRegMap
Method: promoter motif matches that lie in conserved elements or pass the FunTFBS conservation filter

Targets with a functional binding site (FunTFBS) (8):
Bradi1g44720, Bradi1g69125, Bradi2g22150, Bradi2g34540, Bradi2g37470, Bradi3g53220, Bradi4g35310, Bradi5g20670

Targets with a motif in a conserved element (47):
Bradi1g06678 Bradi1g15170 Bradi1g24870 Bradi1g25430 Bradi1g55864 Bradi1g55889 Bradi1g63490 Bradi1g65600 Bradi1g69110 Bradi1g69115 Bradi1g71850 Bradi1g71860 Bradi2g04670 Bradi2g06680 Bradi2g08020 Bradi2g09456 Bradi2g17390 Bradi2g19260 Bradi2g22862 Bradi2g23745 Bradi2g25820 Bradi2g25910 Bradi2g45940 Bradi2g49930 Bradi2g51075
Bradi2g53277 Bradi2g57240 Bradi2g58430 Bradi3g00245 Bradi3g28050 Bradi3g35855 Bradi3g39886 Bradi4g03810 Bradi4g03820 Bradi4g04567 Bradi4g11320 Bradi4g30000 Bradi4g32140 Bradi4g33323 Bradi4g41250 Bradi5g00430 Bradi5g09530 Bradi5g15480 Bradi5g15950 Bradi5g17027 Bradi5g17940 Bradi5g19850

Regulon: Bradi2g55797 targets
